Polyketide sugar unit biosynthesis in Burkholderia sp. (strain CCGE1002)
Subsystem of Path2Models BMID000000141781, a genome-scale metabolic model of Burkholderia sp. (strain CCGE1002). It holds 4 reactions and 14 genes.
The model assigns no subsystems; reactions are grouped by the KEGG pathway of their KEGG reaction, so a group may be only a fragment of its pathway. Arrows are two-way because the pipeline did not curate directions.

- H(+) + dTDP-4-dehydro-6-deoxy-L-mannose(2-) + NADPH ⇌ NADP(+) + dTDP-6-deoxy-beta-L-mannose in the intracellular. dTDP-6-deoxy-L-talose:NADP+ 4-oxidoreductase (EC 1.1.1.133, 1.1.1.134), encoded by BC1002_0611 or BC1002_1002 or MetaCyc_GJ7J_4675_MONOMER or MetaCyc_GJ7J_1017_MONOMER or MetaCyc_GJ7J_617_MONOMER.
- dTDP-4-dehydro-6-deoxy-L-mannose(2-) ⇌ dTDP-4-dehydro-6-deoxy-alpha-D-glucose in the intracellular. dTDP-4-dehydro-6-deoxy-D-glucose 3,5-epimerase (EC 5.1.3.13), encoded by BC1002_0610 or BC1002_1057 or MetaCyc_GJ7J_616_MONOMER or MetaCyc_GJ7J_1073_MONOMER.
- H2O + dTDP-4-dehydro-6-deoxy-alpha-D-glucose ⇌ dTDP-alpha-D-glucose in the intracellular. dTDPglucose 4,6-hydro-lyase (EC 4.2.1.46), encoded by BC1002_0608 or BC1002_6459 or MetaCyc_GJ7J_614_MONOMER.
- H(+) + diphosphate(3-) + dTDP-alpha-D-glucose ⇌ H(+) + dTTP(3-) + alpha-D-glucose 1-phosphate(2-) in the intracellular. dTTP:alpha-D-glucose-1-phosphate thymidylyltransferase (EC 2.7.7.24, 2.7.7.33), encoded by BC1002_0609 or MetaCyc_GJ7J_615_MONOMER.